Pathway: Adipocytokine signaling pathway - Vicugna pacos (alpaca)
KEGG pathway vpc04920
Organism: Vicugna pacos (alpaca) (Eukaryotes > Animals > Mammals > Artiodactyla)
Projected from a reference pathway through KEGG orthologs, so not all of it need apply to this organism.
Class: Organismal Systems > Endocrine system

Increased adipocyte volume and number are positively correlated with leptin production, and negatively correlated with production of adiponectin. Leptin is an important regulator of energy intake and metabolic rate primarily by acting at hypothalamic nuclei. Leptin exerts its anorectic effects by modulating the levels of neuropeptides such as NPY, AGRP, and alpha-MSH. This leptin action is through the JAK kinase, STAT3 phosphorylation, and nuclear transcriptional effect. Adiponectin lowers plasma glucose and FFAs. These effects are partly accounted for by adiponectin-induced AMPK activation, which in turn stimulates skeletal muscle fatty acid oxidation and glucose uptake. Furthermore, activation of AMPK by adiponectin suppresses endogenous glucose production, concomitantly with inhibition of PEPCK and G6Pase expression. The proinflammatory cytokine TNFalpha has been implicated as a link between obesity and insulin resistance. TNFalpha interferes with early steps of insulin signaling. Several data have shown that TNFalpha inhibits IRS1 tyrosine phosphorylation by promoting its serine phosphorylation. Among the serine/threonine kinases activated by TNFalpha, JNK, mTOR and IKK have been shown to be involved in this phosphorylation.

Interactions and regulation (reference wiring, genes placed by orthology)
  TNF activates TNFRSF1A and TNFRSF1B.
  TNFRSF1A activates TRADD.
  TRADD activates TRAF2.
  TRAF2 indirectly activates MTOR, MAPK8/MAPK9/MAPK10 and CHUK/IKBKB/IKBKG.
  MTOR inhibits IRS1/IRS4/102538912 [IRS3].
  CHUK/IKBKB/IKBKG phosphorylates NFKBIB/NFKBIA/NFKBIE.
  CHUK/IKBKB/IKBKG inhibits IRS1/IRS4/102538912 [IRS3] by phosphorylation.
  MAPK8/MAPK9/MAPK10 inhibits IRS1/IRS4/102538912 [IRS3] by phosphorylation.
  TNFRSF1B activates TRAF2.
  NFKB1/RELA dissociates from NFKBIB/NFKBIA/NFKBIE.
  NFKB1/RELA induces expression of SOCS3.
  SOCS3 inhibits IRS1/IRS4/102538912 [IRS3], LEPR and JAK2.
  LEPR activates JAK2.
  LEPR indirectly activates PPARA and STK11.
  JAK2 activates STAT3 and PTPN11/102539029 [PTPN11] by phosphorylation.
  STAT3 induces expression of SOCS3 and CPT1A/CPT1B/CPT1C.
  STAT3 represses expression of PPARGC1A, AGRP and NPY.
  CPT1A/CPT1B/CPT1C is linked to ACSL3 group (ACSL3, ACSL1, ACSL5, ACSL6, ACSL4, ACSBG1, ACSBG2) via Acyl-CoA.
  ACSL3 group is linked to Fatty acid (relation type not given).
  PPARA induces expression of CPT1A/CPT1B/CPT1C.
  PPARA is linked to Long-chain fatty acid (relation type not given).
  STK11 activates PRKAA2 group (PRKAA2, PRKAA1, PRKAB1, PRKAB2, PRKAG3, PRKAG2, PRKAG1) by phosphorylation.
  PRKAA2 group indirectly activates SLC2A4/SLC2A1.
  PRKAA2 group indirectly inhibits PCK2/PCK1 and G6PC3/G6PC1/G6PC2.
  PRKAA2 group inhibits ACACB by phosphorylation.
  ACACB is linked to CPT1A/CPT1B/CPT1C via Malonyl-CoA.
  PRKCQ activates CHUK/IKBKB/IKBKG and MAPK8/MAPK9/MAPK10.
  PRKCQ is linked to Diacylglycerol (relation type not given).
  AKT1/AKT2/AKT3 is linked to N-Acylsphingosine (relation type not given).
  CD36 is linked to Fatty acid (relation type not given).
  LEP activates LEPR.
  ADIPOQ activates ADIPOR2/ADIPOR1.
  ADIPOR2/ADIPOR1 indirectly activates PPARA.
  ADIPOR2/ADIPOR1 binds APPL1.
  Calcium cation activates CAMKK2.
  CAMKK2 activates PRKAA2 group by phosphorylation.
  RXRA/RXRB/RXRG is linked to 9-cis-Retinoic acid (relation type not given).

Genes
  TNF (102541924): tumor necrosis factor [K03156]
  TNFRSF1A (102544341): tumor necrosis factor receptor superfamily member 1A [K03158]
  TRADD (102526687): tumor necrosis factor receptor type 1-associated DEATH domain protein [K03171]
  TNFRSF1B (102534204): tumor necrosis factor receptor superfamily member 1B [K05141]
  TRAF2 (102537793): TNF receptor-associated factor 2 [K03173; EC 2.3.2.27]
  MTOR (102529880): LOW QUALITY PROTEIN: serine/threonine-protein kinase mTOR [K07203; EC 2.7.11.1]
  MAPK8 (102528221): mitogen-activated protein kinase 8 isoform X1 [K04440; EC 2.7.11.24]
  MAPK9 (102543430): mitogen-activated protein kinase 9 isoform X1 [K04440; EC 2.7.11.24]
  MAPK10 (102539859): mitogen-activated protein kinase 10 [K04440; EC 2.7.11.24]
  CHUK (102534431): LOW QUALITY PROTEIN: inhibitor of nuclear factor kappa-B kinase subunit alpha [K04467; EC 2.7.11.10]
  IKBKB (102528824): inhibitor of nuclear factor kappa-B kinase subunit beta isoform X1 [K07209; EC 2.7.11.10]
  IKBKG (102541871): NF-kappa-B essential modulator isoform X1 [K07210]
  NFKBIA (102524630): NF-kappa-B inhibitor alpha [K04734]
  NFKBIB (102531744): LOW QUALITY PROTEIN: NF-kappa-B inhibitor beta [K02581]
  NFKBIE (102533893): NF-kappa-B inhibitor epsilon [K05872]
  NFKB1 (102532161): nuclear factor NF-kappa-B p105 subunit isoform X1 [K02580]
  RELA (102540197): transcription factor p65 isoform X1 [K04735]
  SOCS3 (102543930): suppressor of cytokine signaling 3 [K04696]
  IRS1 (102533840): insulin receptor substrate 1 [K16172]
  102538912: insulin receptor substrate 3 [K17445]
  IRS4 (102528920): LOW QUALITY PROTEIN: insulin receptor substrate 4 [K17446]
  AKT1 (102526860): RAC-alpha serine/threonine-protein kinase isoform X1 [K04456; EC 2.7.11.1]
  AKT2 (102546009): RAC-beta serine/threonine-protein kinase isoform X1 [K04456; EC 2.7.11.1]
  AKT3 (102542031): RAC-gamma serine/threonine-protein kinase isoform X1 [K04456; EC 2.7.11.1]
  CD36 (102530127): platelet glycoprotein 4 isoform X2 [K06259]
  ACSL3 (102536837): long-chain-fatty-acid--CoA ligase 3 [K01897; EC 6.2.1.3]
  ACSL1 (102541769): long-chain-fatty-acid--CoA ligase 1 isoform X2 [K01897; EC 6.2.1.3]
  ACSL5 (102526602): long-chain-fatty-acid--CoA ligase 5 [K01897; EC 6.2.1.3]
  ACSL6 (102544080): long-chain-fatty-acid--CoA ligase 6 isoform X2 [K01897; EC 6.2.1.3]
  ACSL4 (102525595): long-chain-fatty-acid--CoA ligase 4 isoform X2 [K01897; EC 6.2.1.3]
  ACSBG1 (102539836): long-chain-fatty-acid--CoA ligase ACSBG1 isoform X3 [K15013; EC 6.2.1.3]
  ACSBG2 (102527147): long-chain-fatty-acid--CoA ligase ACSBG2 isoform X1 [K15013; EC 6.2.1.3]
  PRKCQ (102535606): protein kinase C theta type isoform X1 [K18052; EC 2.7.11.13]
  LEP (102536480): leptin isoform X1 [K05424]
  LEPR (102543475): leptin receptor isoform X1 [K05062]
  JAK2 (102544515): tyrosine-protein kinase JAK2 [K04447; EC 2.7.10.2]
  STAT3 (102541847): signal transducer and activator of transcription 3 isoform X1 [K04692]
  AGRP (102531038): agouti-related protein [K05231]
  NPY (102533397): pro-neuropeptide Y [K05232]
  PPARGC1A (102526442): peroxisome proliferator-activated receptor gamma coactivator 1-alpha isoform X2 [K07202]
  PCK2 (102537193): phosphoenolpyruvate carboxykinase [GTP], mitochondrial [K01596; EC 4.1.1.32]
  PCK1 (102526906): LOW QUALITY PROTEIN: phosphoenolpyruvate carboxykinase, cytosolic [GTP] [K01596; EC 4.1.1.32]
  G6PC3 (102540300): glucose-6-phosphatase 3 isoform X1 [K01084; EC 3.1.3.9]
  G6PC1 (102534045): glucose-6-phosphatase isoform X1 [K01084; EC 3.1.3.9]
  G6PC2 (102528591): glucose-6-phosphatase 2 [K01084; EC 3.1.3.9]
  PTPN11 (102529754): tyrosine-protein phosphatase non-receptor type 11 isoform X3 [K07293; EC 3.1.3.48]
  102539029: tyrosine-protein phosphatase non-receptor type 11-like [K07293; EC 3.1.3.48]
  PPARA (102527411): peroxisome proliferator-activated receptor alpha [K07294]
  RXRA (102540301): retinoic acid receptor RXR-alpha [K08524]
  RXRB (102531925): retinoic acid receptor RXR-beta [K08525]
  RXRG (102541892): retinoic acid receptor RXR-gamma isoform X1 [K08526]
  ADIPOQ (102528589): adiponectin [K07296]
  ADIPOR2 (102537999): adiponectin receptor protein 2 isoform X1 [K07297]
  ADIPOR1 (102531412): adiponectin receptor protein 1 isoform X1 [K07297]
  APPL1 (102543824): DCC-interacting protein 13-alpha isoform X1 [K08733]
  STK11 (102544676): serine/threonine-protein kinase STK11 isoform X1 [K07298; EC 2.7.11.1]
  CAMKK2 (102538414): calcium/calmodulin-dependent protein kinase kinase 2 isoform X5 [K07359; EC 2.7.11.17]
  PRKAA2 (102539712): 5'-AMP-activated protein kinase catalytic subunit alpha-2 [K07198; EC 2.7.11.31]
  PRKAA1 (102535416): 5'-AMP-activated protein kinase catalytic subunit alpha-1 [K07198; EC 2.7.11.31]
  PRKAB1 (102544672): 5'-AMP-activated protein kinase subunit beta-1 isoform X2 [K07199]
  PRKAB2 (102545566): 5'-AMP-activated protein kinase subunit beta-2 isoform X1 [K07199]
  PRKAG3 (102535505): LOW QUALITY PROTEIN: 5'-AMP-activated protein kinase subunit gamma-3 [K07200]
  PRKAG2 (102525133): 5'-AMP-activated protein kinase subunit gamma-2 [K07200]
  PRKAG1 (102535634): 5'-AMP-activated protein kinase subunit gamma-1 isoform X1 [K07200]
  ACACB (102524937): acetyl-CoA carboxylase 2 [K01946; EC 6.4.1.2, 6.3.4.14, 2.1.3.15]
  CPT1A (102528641): carnitine O-palmitoyltransferase 1, liver isoform isoform X1 [K08765; EC 2.3.1.21]
  CPT1B (102544168): carnitine O-palmitoyltransferase 1, muscle isoform [K19523; EC 2.3.1.21]
  CPT1C (102535169): carnitine O-palmitoyltransferase 1, brain isoform isoform X1 [K19524; EC 2.3.1.21]
  SLC2A1 (102542924): solute carrier family 2, facilitated glucose transporter member 1 [K07299]
  SLC2A4 (102536880): solute carrier family 2, facilitated glucose transporter member 4 isoform X1 [K07191]

Compounds on the reference map, across all species
Acyl-CoA; Calcium cation; Malonyl-CoA; Fatty acid; Diacylglycerol; N-Acylsphingosine; Long-chain fatty acid; 9-cis-Retinoic acid

Related pathways
  MAPK signaling pathway; Insulin signaling pathway
